O-Antigen nucleotide sugar biosynthesis - Chlamydia buteonis
KEGG pathway cbue00541
Organism: Chlamydia buteonis (Prokaryotes > Bacteria > Chlamydiota > Chlamydia)
Genes are placed on KEGG's reference pathway by orthology. The organism may not use every step.
Class: Metabolism > Glycan biosynthesis and metabolism

CMP-KDO biosynthesis, ribulose-5P => CMP-KDO (module M00063, partly present)
1) D-Ribulose 5-phosphate <=> D-Arabinose 5-phosphate. D-Arabinose 5-phosphate <=> D-Ribulose 5-phosphate (R01530, EC 5.3.1.13). Catalysed by arabinose-5-phosphate isomerase: HBN95_04375.
2) D-Arabinose 5-phosphate => 3-Deoxy-D-manno-octulosonate 8-phosphate. 3-Deoxy-D-manno-octulosonate 8-phosphate + Orthophosphate <=> Phosphoenolpyruvate + D-Arabinose 5-phosphate + H2O (R03254, EC 2.5.1.55). Catalysed by 2-dehydro-3-deoxyphosphooctonate aldolase (KDO 8-P synthase): kdsA (HBN95_00365).
3) 3-Deoxy-D-manno-octulosonate 8-phosphate => 3-Deoxy-D-manno-octulosonate. Reaction R03350. No gene is listed for this step.
4) 3-Deoxy-D-manno-octulosonate => CMP-3-deoxy-D-manno-octulosonate. CTP + 3-Deoxy-D-manno-octulosonate <=> Diphosphate + CMP-3-deoxy-D-manno-octulosonate (R03351, EC 2.7.7.38). Catalysed by 3-deoxy-manno-octulosonate cytidylyltransferase (CMP-KDO synthetase): kdsB (HBN95_02580).

Further reactions
- N-Acetyl-alpha-D-glucosamine 1-phosphate => UDP-N-acetyl-alpha-D-glucosamine. UTP + N-Acetyl-alpha-D-glucosamine 1-phosphate <=> Diphosphate + UDP-N-acetyl-alpha-D-glucosamine (R00416, EC 2.7.7.23). Catalysed by UDP-N-acetylglucosamine/UDP-N-acetylgalactosamine diphosphorylase: HBN95_00995.
